Organism: Setaria viridis
Source: MapMan bin assignment (PLAZA 5.0)

Genes assigned to this bin (3):
- LOC117856733 (probable ion channel POLLUX)
- LOC117840546 (probable ion channel CASTOR)
- LOC117838507 (putative ion channel POLLUX-like 2)

MapMan bin: External stimuli response > symbiont > symbiosis signalling pathway > calcium cation channel (DMI1/Pollux/Castor)
Identifier: 26.10.1.4
Parent bin: External stimuli response > symbiont > symbiosis signalling pathway
